2781983.3 (emmamglass/ProbioticsAndWomensHealth): Sphingolipid metabolism
Organism: Brachybacterium epidermidis
3 reactions and 8 genes.
The model file names no subsystems; reactions are grouped by the subsystem or pathway that their identifiers have in BiGG, VMH, KEGG or MetaCyc, so a group may be only a fragment of its pathway.
The model names genes by KEGG entries, such as vir:X953_15095. These are probably homologs, not this organism's own genes.

1. Sulfatide sulfohydrolase (rxn06798_c), EC 3.1.6.1, 3.1.6.8
   Sulfatide + H2O <-> Sulfate + H+ + Cerebroside  (cytosol)
   Genes: vir:X953_15095 or cmb:CSW64_07380

2. Acylneuraminyl hydrolase (rxn15443_c), EC 3.2.1.18
   Cerebroside + 5-acetamido-3,5-dideoxy-D-glycero-beta-D-galacto-non-2-ulopyranosonate <-> GM4 + H2O  (cytosol)
   Genes: flh:EJ997_01385 or avu:BK816_02265

3. R06099 (rxn15402_c), EC 3.2.1.23
   LacCer + H2O <-> alpha-D-Galactose + Glucocerebroside  (cytosol)
   Genes: tsc:TSC_c19250 or bgg:CFK41_03230 or hyz:AXW84_20265 or alus:STSP2_02529

Genes: flh:EJ997_01385, avu:BK816_02265, vir:X953_15095, cmb:CSW64_07380, tsc:TSC_c19250, bgg:CFK41_03230, hyz:AXW84_20265, alus:STSP2_02529